Organism: Amphibacillus xylanus NBRC 15112, genome GCF_000307165.1 (Bacilli); 9 of 12 orthologous groups of one pathway present.

- AtpA, FoF1-type ATP synthase, alpha subunit (COG0056; EC 7.1.2.2): AXY_RS08555 (WP_015010404.1, 503 aa)
  ATP + H2O + 4 H(+)(in) = ADP + phosphate + 5 H(+)(out)
- AtpD, FoF1-type ATP synthase, beta subunit (COG0055; EC 7.1.2.2): AXY_RS08545 (WP_015010402.1, 466 aa)
  ATP + H2O + 4 H(+)(in) = ADP + phosphate + 5 H(+)(out)
- AtpG, FoF1-type ATP synthase, gamma subunit (COG0224; EC 7.1.2.2): AXY_RS08550 (WP_041450322.1, 282 aa)
  ATP + H2O + 4 H(+)(in) = ADP + phosphate + 5 H(+)(out)
- AtpH, FoF1-type ATP synthase, delta subunit (COG0712; EC 7.1.2.2): AXY_RS08560 (WP_015010405.1, 179 aa)
  ATP + H2O + 4 H(+)(in) = ADP + phosphate + 5 H(+)(out)
- AtpC, FoF1-type ATP synthase, epsilon subunit (COG0355; EC 7.1.2.2): AXY_RS08540 (WP_015010401.1, 148 aa)
  ATP + H2O + 4 H(+)(in) = ADP + phosphate + 5 H(+)(out)
- AtpB, FoF1-type ATP synthase, membrane subunit a (COG0356; EC 7.1.2.2): AXY_RS08575 (WP_015010408.1, 225 aa)
  ATP + H2O + 4 H(+)(in) = ADP + phosphate + 5 H(+)(out)
- AtpF, FoF1-type ATP synthase, membrane subunit b or b' (COG0711; EC 7.1.2.2): AXY_RS08565 (WP_015010406.1, 181 aa)
  ATP + H2O + 4 H(+)(in) = ADP + phosphate + 5 H(+)(out)
- AtpE, FoF1-type ATP synthase, membrane subunit c/Archaeal/vacuolar-type H+-ATPase, subunit K (COG0636; EC 7.1.2.2): AXY_RS08570 (WP_015010407.1, 91 aa)
  ATP + H2O + 4 H(+)(in) = ADP + phosphate + 5 H(+)(out)
- AtpZ, FoF1-type ATP synthase AtpZ/Atp1/AtpQ subunit, putative Ca2+/Mg2+ transporter (COG5336; EC 7.1.2.2): AXY_RS08585 (WP_015010410.1, 77 aa)
  ATP + H2O + 4 H(+)(in) = ADP + phosphate + 5 H(+)(out)
Not found in this genome: AtpI (COG3312), Atp1 (COG5756), AtpR (COG5757)

Pathway or system: FoF1-type ATP synthase.
